Lysine biosynthesis - Gymnodinialimonas sp. 57CJ19
KEGG pathway gyj00300
Organism: Gymnodinialimonas sp. 57CJ19 (Prokaryotes > Bacteria > Alphaproteobacteria > Gymnodinialimonas)
Genes are placed on KEGG's reference pathway by orthology. The organism may not use every step.
Class: Metabolism > Amino acid metabolism

Lysine biosynthesis, succinyl-DAP pathway, aspartate => lysine (module M00016, complete in this genome):
(1) L-Aspartate => 4-Phospho-L-aspartate. ATP + L-Aspartate <=> ADP + 4-Phospho-L-aspartate (R00480, EC 2.7.2.4). Catalysed by aspartate kinase: AADW23_09485.
(2) 4-Phospho-L-aspartate => L-Aspartate 4-semialdehyde. L-Aspartate 4-semialdehyde + Orthophosphate + NADP+ <=> 4-Phospho-L-aspartate + NADPH + H+ (R02291, EC 1.2.1.11). Catalysed by aspartate-semialdehyde dehydrogenase: AADW23_03430.
(3) L-Aspartate 4-semialdehyde => (2S,4S)-4-Hydroxy-2,3,4,5-tetrahydrodipicolinate. L-Aspartate 4-semialdehyde + Pyruvate <=> (2S,4S)-4-Hydroxy-2,3,4,5-tetrahydrodipicolinate + H2O (R10147, EC 4.3.3.7). Catalysed by 4-hydroxy-tetrahydrodipicolinate synthase: AADW23_00600, dapA (AADW23_03100), AADW23_09335, AADW23_12450, AADW23_17975.
(4) (2S,4S)-4-Hydroxy-2,3,4,5-tetrahydrodipicolinate => 2,3,4,5-Tetrahydrodipicolinate. 2,3,4,5-Tetrahydrodipicolinate + NAD+ + H2O <=> (2S,4S)-4-Hydroxy-2,3,4,5-tetrahydrodipicolinate + NADH + H+ (R04198, EC 1.17.1.8). Catalysed by 4-hydroxy-tetrahydrodipicolinate reductase: dapB (AADW23_02590). Alternatively: 2,3,4,5-Tetrahydrodipicolinate + NADP+ + H2O <=> (2S,4S)-4-Hydroxy-2,3,4,5-tetrahydrodipicolinate + NADPH + H+ (R04199, EC 1.17.1.8). Catalysed by 4-hydroxy-tetrahydrodipicolinate reductase: dapB.
(5) 2,3,4,5-Tetrahydrodipicolinate => N-Succinyl-2-L-amino-6-oxoheptanedioate. Succinyl-CoA + 2,3,4,5-Tetrahydrodipicolinate + H2O <=> CoA + N-Succinyl-2-L-amino-6-oxoheptanedioate (R04365, EC 2.3.1.117). Catalysed by 2,3,4,5-tetrahydropyridine-2,6-dicarboxylate N-succinyltransferase: dapD (AADW23_04390).
(6) N-Succinyl-2-L-amino-6-oxoheptanedioate <=> N-Succinyl-LL-2,6-diaminoheptanedioate. N-Succinyl-LL-2,6-diaminoheptanedioate + 2-Oxoglutarate <=> N-Succinyl-2-L-amino-6-oxoheptanedioate + L-Glutamate (R04475, EC 2.6.1.17). Catalysed by acetylornithine/N-succinyldiaminopimelate aminotransferase: AADW23_00180.
(7) N-Succinyl-LL-2,6-diaminoheptanedioate => LL-2,6-Diaminoheptanedioate. N-Succinyl-LL-2,6-diaminoheptanedioate + H2O <=> Succinate + LL-2,6-Diaminoheptanedioate (R02734, EC 3.5.1.18). Catalysed by succinyl-diaminopimelate desuccinylase: dapE (AADW23_04415), AADW23_06540.
(8) LL-2,6-Diaminoheptanedioate <=> meso-2,6-Diaminoheptanedioate (R02735, EC 5.1.1.7). Catalysed by diaminopimelate epimerase: dapF (AADW23_04245).
(9) meso-2,6-Diaminoheptanedioate => L-Lysine. meso-2,6-Diaminoheptanedioate <=> L-Lysine + CO2 (R00451, EC 4.1.1.20). Catalysed by diaminopimelate decarboxylase: lysA (AADW23_05085).

Further reactions:
N6-(L-1,3-Dicarboxypropyl)-L-lysine <=> L-Lysine. N6-(L-1,3-Dicarboxypropyl)-L-lysine + NAD+ + H2O <=> L-Lysine + 2-Oxoglutarate + NADH + H+ (R00715, EC 1.5.1.7). Catalysed by saccharopine dehydrogenase (NAD+, L-lysine forming): AADW23_02475.
meso-2,6-Diaminoheptanedioate => UDP-N-acetylmuramoyl-L-alanyl-gamma-D-glutamyl-meso-2,6-diaminopimelate. ATP + UDP-N-acetylmuramoyl-L-alanyl-D-glutamate + meso-2,6-Diaminoheptanedioate <=> ADP + Orthophosphate + UDP-N-acetylmuramoyl-L-alanyl-gamma-D-glutamyl-meso-2,6-diaminopimelate (R02788, EC 6.3.2.13). Catalysed by UDP-N-acetylmuramoyl-L-alanyl-D-glutamate--2,6-diaminopimelate ligase: AADW23_15950.
UDP-N-acetylmuramoyl-L-alanyl-gamma-D-glutamyl-meso-2,6-diaminopimelate => UDP-N-acetylmuramoyl-L-alanyl-D-glutamyl-6-carboxy-L-lysyl-D-alanyl-D-alanine. ATP + UDP-N-acetylmuramoyl-L-alanyl-gamma-D-glutamyl-meso-2,6-diaminopimelate + D-Alanyl-D-alanine <=> ADP + Orthophosphate + UDP-N-acetylmuramoyl-L-alanyl-D-glutamyl-6-carboxy-L-lysyl-D-alanyl-D-alanine (R04617, EC 6.3.2.10). Catalysed by UDP-N-acetylmuramoyl-tripeptide--D-alanyl-D-alanine ligase: murF (AADW23_15945).
L-Homoserine <=> L-Aspartate 4-semialdehyde. L-Homoserine + NAD+ <=> L-Aspartate 4-semialdehyde + NADH + H+ (R01773, EC 1.1.1.3). Catalysed by homoserine dehydrogenase: AADW23_09875.
L-Homoserine <=> L-Aspartate 4-semialdehyde. L-Homoserine + NADP+ <=> L-Aspartate 4-semialdehyde + NADPH + H+ (R01775, EC 1.1.1.3). Catalysed by homoserine dehydrogenase: AADW23_09875.

Modules complete in this genome:
Lysine biosynthesis, succinyl-DAP pathway, aspartate => lysine (M00016)
